FoF1-type ATP synthase in Simplicispira suum SC1-8

Genome GCF_003008595.1 (Betaproteobacteria); 10 of 12 orthologous groups present.

- AtpA, FoF1-type ATP synthase, alpha subunit (COG0056; EC 7.1.2.2): C6571_RS05190 (WP_245901505.1, 489 aa), C6571_RS05950 (WP_106445875.1, 517 aa)
  ATP + H2O + 4 H(+)(in) = ADP + phosphate + 5 H(+)(out)
- AtpD, FoF1-type ATP synthase, beta subunit (COG0055; EC 7.1.2.2): C6571_RS05155 (WP_106448056.1, 482 aa), C6571_RS05940 (WP_106445873.1, 476 aa)
  ATP + H2O + 4 H(+)(in) = ADP + phosphate + 5 H(+)(out)
- AtpG, FoF1-type ATP synthase, gamma subunit (COG0224; EC 7.1.2.2): C6571_RS05195 (WP_106445753.1, 290 aa), C6571_RS05945 (WP_106445874.1, 289 aa)
  ATP + H2O + 4 H(+)(in) = ADP + phosphate + 5 H(+)(out)
- AtpH, FoF1-type ATP synthase, delta subunit (COG0712; EC 7.1.2.2): C6571_RS05955 (WP_106445876.1, 180 aa)
  ATP + H2O + 4 H(+)(in) = ADP + phosphate + 5 H(+)(out)
- AtpC, FoF1-type ATP synthase, epsilon subunit (COG0355; EC 7.1.2.2): C6571_RS05160 (WP_106445746.1, 151 aa), C6571_RS05935 (WP_106445872.1, 139 aa)
  ATP + H2O + 4 H(+)(in) = ADP + phosphate + 5 H(+)(out)
- AtpB, FoF1-type ATP synthase, membrane subunit a (COG0356; EC 7.1.2.2): C6571_RS05175 (WP_106445749.1, 225 aa), C6571_RS05970 (WP_106445879.1, 292 aa)
  ATP + H2O + 4 H(+)(in) = ADP + phosphate + 5 H(+)(out)
- AtpF, FoF1-type ATP synthase, membrane subunit b or b' (COG0711; EC 7.1.2.2): C6571_RS05185 (WP_106445751.1, 249 aa), C6571_RS05960 (WP_106445877.1, 156 aa)
  ATP + H2O + 4 H(+)(in) = ADP + phosphate + 5 H(+)(out)
- AtpE, FoF1-type ATP synthase, membrane subunit c/Archaeal/vacuolar-type H+-ATPase, subunit K (COG0636; EC 7.1.2.2): C6571_RS05180 (WP_106445750.1, 83 aa), C6571_RS05965 (WP_106445878.1, 82 aa)
  ATP + H2O + 4 H(+)(in) = ADP + phosphate + 5 H(+)(out)
- AtpI, FoF1-type ATP synthase accessory protein AtpI (COG3312; EC 7.1.2.2): C6571_RS05975 (WP_106445880.1, 155 aa)
  ATP + H2O + 4 H(+)(in) = ADP + phosphate + 5 H(+)(out)
- AtpR, Na+-translocating membrane ATPase (N-ATPase) assembly subunit AtpR (COG5757; EC 7.1.2.2): C6571_RS05170 (WP_106445748.1, 90 aa)
  ATP + H2O + 4 H(+)(in) = ADP + phosphate + 5 H(+)(out)
Not found in this genome: AtpZ (COG5336), Atp1 (COG5756)
